EMBL GEMs Moritella dasanensis ArB 0140: Tyrosine, Tryptophan, and Phenylalanine Metabolism
Organism: Moritella dasanensis ArB 0140
21 reactions and 23 genes.
The model file names no subsystems; reactions are grouped by the subsystem or pathway that their identifiers have in BiGG, VMH, KEGG or MetaCyc, so a group may be only a fragment of its pathway.

1. 3-deoxy-D-arabino-heptulosonate 7-phosphate synthetase (DDPA), EC 2.5.1.54
   D-Erythrose 4-phosphate + H2O + Phosphoenolpyruvate → 2-Dehydro-3-deoxy-D-arabino-heptonate 7-phosphate + Phosphate  (cytosol)
   Genes: WP_017222494.1 or WP_017222927.1 or WP_026006042.1

2. 3-dehydroquinate synthase (DHQS), EC 4.2.3.4
   2-Dehydro-3-deoxy-D-arabino-heptonate 7-phosphate → 3-Dehydroquinate + Phosphate  (cytosol)
   Genes: WP_017221788.1

3. 3-dehydroquinate dehydratase, irreversible (DHQTi), EC 4.2.1.10
   3-Dehydroquinate → 3-Dehydroshikimate + H2O  (cytosol)
   Genes: WP_017223157.1

4. Shikimate dehydrogenase (SHK3Dr), EC 1.1.1.282
   3-Dehydroshikimate + H+ + NADPH ⇌ NADP+ + Shikimate  (cytosol)
   Genes: WP_017223709.1

5. Shikimate kinase (SHKK), EC 2.7.1.71
   ATP + Shikimate → ADP + H+ + Shikimate 5-phosphate  (cytosol)
   Genes: WP_017221787.1

6. 3-phosphoshikimate 1-carboxyvinyltransferase (PSCVT), EC 2.5.1.19
   Phosphoenolpyruvate + Shikimate 5-phosphate ⇌ 5-O-(1-Carboxyvinyl)-3-phosphoshikimate + Phosphate  (cytosol)
   Genes: WP_017219650.1

7. Chorismate synthase (CHORS), EC 4.2.3.5
   5-O-(1-Carboxyvinyl)-3-phosphoshikimate → Chorismate + Phosphate  (cytosol)
   Genes: WP_017222960.1

8. Anthranilate synthase (ANS), EC 4.1.3.27
   Chorismate + L-Glutamine → Anthranilate + L-Glutamate + H+ + Pyruvate  (cytosol)
   Genes: WP_017222946.1 and WP_017222948.1

9. Anthranilate phosphoribosyltransferase (ANPRT), EC 2.4.2.18
   Anthranilate + 5-Phospho-alpha-D-ribose 1-diphosphate → Diphosphate + N-(5-Phospho-D-ribosyl)anthranilate  (cytosol)
   Genes: WP_017222948.1

10. Phosphoribosylanthranilate isomerase (irreversible) (PRAIi), EC 5.3.1.24
   N-(5-Phospho-D-ribosyl)anthranilate → 1-(2-Carboxyphenylamino)-1-deoxy-D-ribulose 5-phosphate  (cytosol)
   Genes: WP_017222949.1

11. Indole-3-glycerol-phosphate synthase (IGPS), EC 4.1.1.48
   1-(2-Carboxyphenylamino)-1-deoxy-D-ribulose 5-phosphate + H+ → C'-(3-Indolyl)-glycerol 3-phosphate + CO2 + H2O  (cytosol)
   Genes: WP_017222949.1

12. Tryptophan synthase (indoleglycerol phosphate) (TRPS1), EC 4.2.1.20
   C'-(3-Indolyl)-glycerol 3-phosphate + L-Serine → Glyceraldehyde 3-phosphate + H2O + L-Tryptophan  (cytosol)
   Genes: WP_017222950.1 and WP_017222951.1

13. Tryptophanase (L-tryptophan) (TRPAS2), EC 4.1.99.1
   H2O + L-Tryptophan ⇌ Indole + Ammonium + Pyruvate  (cytosol)
   Genes: WP_017220708.1

14. Tryptophan synthase (indole) (TRPS2), EC 4.2.1.20
   Indole + L-Serine → H2O + L-Tryptophan  (cytosol)
   Genes: WP_017222950.1 and WP_017222951.1

15. Tryptophan synthase (indoleglycerol phosphate) (TRPS3), EC 4.2.1.20
   C'-(3-Indolyl)-glycerol 3-phosphate → Glyceraldehyde 3-phosphate + Indole  (cytosol)
   Genes: WP_017222950.1 and WP_017222951.1

16. Phenylalanine transaminase (PHETA1), EC 2.6.1.9
   2-Oxoglutarate + L-Phenylalanine ⇌ L-Glutamate + Phenylpyruvate  (cytosol)
   Genes: WP_017219600.1 or WP_017219649.1 or WP_017222322.1 or WP_017223311.1 or WP_017223321.1 or WP_033197533.1

17. Tyrosine transaminase (TYRTA), EC 2.6.1.1, 2.6.1.5, 2.6.1.57
   2-Oxoglutarate + L-Tyrosine ⇌ 3-(4-Hydroxyphenyl)pyruvate + L-Glutamate  (cytosol)
   Genes: WP_017219600.1 or WP_017219649.1 or WP_017222322.1 or WP_017223311.1 or WP_033197533.1

18. Indolepyruvate ferredoxin oxidoreductase (phenylpyvurate) (IOR2b)
   CoA + Phenylpyruvate + Ferredoxin (oxidized form 4:2) ⇌ CO2 + H+ + Phenylacetyl-CoA + Ferredoxin (reduced form 4:2)  (cytosol)

19. Chorismate mutase (CHORM), EC 5.4.99.5
   Chorismate → Prephenate  (cytosol)
   Genes: WP_017220230.1 or WP_017220232.1

20. Prephenate dehydrogenase (PPND), EC 1.3.1.12
   NAD+ + Prephenate → 3-(4-Hydroxyphenyl)pyruvate + CO2 + NADH  (cytosol)
   Genes: WP_017220230.1

21. Prephenate dehydratase (PPNDH), EC 4.2.1.91
   H+ + Prephenate → CO2 + H2O + Phenylpyruvate  (cytosol)
   Genes: WP_017220232.1

Genes: WP_017222948.1, WP_017222946.1, WP_017220230.1, WP_017220232.1, WP_017222960.1, WP_017222494.1, WP_017222927.1, WP_026006042.1, WP_017221788.1, WP_017223157.1, WP_017222949.1, WP_017219600.1, WP_017219649.1, WP_017222322.1, WP_017223311.1, WP_017223321.1, WP_033197533.1, WP_017219650.1, WP_017223709.1, WP_017221787.1, WP_017220708.1, WP_017222950.1, WP_017222951.1